Nucleotide metabolism > pyrimidines > catabolism
Chenopodium quinoa, MapMan bin assignment (PLAZA 5.0)

Identifier: 6.2.4
Parent bin: Nucleotide metabolism > pyrimidines
Child terms with annotated genes: Nucleotide metabolism > pyrimidines > catabolism > 5'-nucleotidase (2); Nucleotide metabolism > pyrimidines > catabolism > cytidine deaminase (2); Nucleotide metabolism > pyrimidines > catabolism > dihydropyrimidine dehydrogenase (PYD1) (2); Nucleotide metabolism > pyrimidines > catabolism > dihydopyrimidine aminohydrolase (PYD2) (2); Nucleotide metabolism > pyrimidines > catabolism > beta-ureidopropionase (PYD3) (2); Nucleotide metabolism > pyrimidines > catabolism > alanine aminotransferase (PYD4) (4); Nucleotide metabolism > pyrimidines > catabolism > pseudouridine catabolic pathway (4)

Nucleotide metabolism > pyrimidines > catabolism > 5'-nucleotidase (2):
AUR62034160 LOC110724563

Nucleotide metabolism > pyrimidines > catabolism > cytidine deaminase (2):
LOC110716832 LOC110712924

Nucleotide metabolism > pyrimidines > catabolism > dihydropyrimidine dehydrogenase (PYD1) (2):
- AUR62041617
- LOC110706070 (dihydropyrimidine dehydrogenase (NADP(+)), chloroplastic-like)

Nucleotide metabolism > pyrimidines > catabolism > dihydopyrimidine aminohydrolase (PYD2) (2):
LOC110700985 LOC110736310

Nucleotide metabolism > pyrimidines > catabolism > beta-ureidopropionase (PYD3) (2):
- LOC110737986 (beta-ureidopropionase-like)
- LOC110740078 (beta-ureidopropionase-like)

Nucleotide metabolism > pyrimidines > catabolism > alanine aminotransferase (PYD4) (4):
- AUR62036359
- LOC110698132 (alanine--glyoxylate aminotransferase 2 homolog 3, mitochondrial-like)
- LOC110730754 (alanine--glyoxylate aminotransferase 2 homolog 3, mitochondrial-like)
- LOC110733828 (alanine--glyoxylate aminotransferase 2 homolog 1, mitochondrial-like)

Nucleotide metabolism > pyrimidines > catabolism > pseudouridine catabolic pathway (4):
AUR62011353 AUR62016709 AUR62039839 LOC110736274
